Phosphotransferase system (PTS) - Leuconostoc kimchii
KEGG pathway lki02060
Organism: Leuconostoc kimchii (Prokaryotes > Bacteria > Bacilli > Leuconostoc)
Derived from the reference map by orthology, which does not show that the pathway is active here.
Only part of this genome's gene assignments is listed here.
Class: Environmental Information Processing > Membrane transport

The phosphoenolpyruvate (PEP)-dependent phosphotransferase system (PTS) is a major mechanism used by bacteria for uptake of carbohydrates, particularly hexoses, hexitols, and disaccharides, where the source of energy is from PEP. The PTS consists of two general components, enzyme I (EI) and histidine phosphocarrier protein (HPr), and of membrane-bound sugar specific permeases (enzymes II). Each enzyme II (EII) complex consists of one or two hydrophobic integral membrane domains (domains C and D) and two hydrophilic domains (domains A and B). EII complexes may exist as distinct proteins or as a single multidomain protein. The PTS catalyzes the uptake of carbohydrates and their conversion into their respective phosphoesters during transport. There are four successive phosphoryl transfers in the PTS. Initial autophosphorylation of EI, using PEP as a substrate, is followed by transfer of the phosphoryl group from EI to HPr. EIIA catalyzes the self-phosphoryl transfer from HPr after which the phosphoryl group is transferred to histidine or cysteine residues of EIIB. The sugar is transported through the membrane-bound EIIC and is phosphorylated by the appropriate sugar-specific EIIB.

## Interactions and regulation (reference wiring, genes placed by orthology)
* LKI_07215 [ptsI] activates LKI_07210 [ptsH] by phosphorylation.
* LKI_07210 [ptsH] activates LKI_09025 [scrA], LKI_08145 [celC], LKI_07330 [manX], LKI_09950 [agaF], the complex of LKI_08525 [gatB] + LKI_08520 [gatC] + LKI_08515 [gatA] and LKI_00790 [gfrA] by phosphorylation.
* LKI_07330 [manX] is linked to D-Mannose 6-phosphate (relation type not given).
* LKI_00790 [gfrA] is linked to Fructoselysine 6-phosphate/Glucoselysine-6-phosphate (relation type not given).
* LKI_09025 [scrA] is linked to Sucrose 6-phosphate (relation type not given).
* LKI_09950 [agaF] is linked to D-Galactosamine 6-phosphate (relation type not given).
* LKI_09950 [agaF] is linked to N-Acetyl-D-galactosamine 6-phosphate (relation type not given).
* The complex of LKI_08525 [gatB] + LKI_08520 [gatC] + LKI_08515 [gatA] is linked to Galactitol 1-phosphate (relation type not given).
* LKI_08145 [celC] is linked to N,N'-Diacetylchitobiose 6'-phosphate/6-Phospho-beta-D-glucosyl-(1,4)-D-glucose (relation type not given).
* LKI_07210 [ptsH] activates LKI_08545 [fruA] by phosphorylation.
* D-Mannose is linked to LKI_07330 [manX] (relation type not given).
* LKI_08540 [fruK] is linked to beta-D-Fructose 1,6-bisphosphate (relation type not given).
* Fructoselysine/Glucoselysine is linked to LKI_00790 [gfrA] (relation type not given).
* Sucrose is linked to LKI_09025 [scrA] (relation type not given).
* N-Acetyl-D-galactosamine is linked to LKI_09950 [agaF] (relation type not given).
* D-Galactosamine is linked to LKI_09950 [agaF] (relation type not given).
* Galactitol is linked to the complex of LKI_08525 [gatB] + LKI_08520 [gatC] + LKI_08515 [gatA] (relation type not given).
* Cellobiose/Chitobiose is linked to LKI_08145 [celC] (relation type not given).

## Genes
* LKI_08540: 1-phosphofructokinase [K00882; EC 2.7.1.56]
* LKI_09950: N-acetylgalactosamine PTS system EIIA component [K02744; EC 2.7.1.-]
* LKI_08145: cellobiose PTS system EIIA component [K02759; EC 2.7.1.196, 2.7.1.205]
* LKI_08545: fructose PTS system EIIBC or EIIC component [K02770; EC 2.7.1.202]
* LKI_08515: galactitol PTS system EIIA component [K02773; EC 2.7.1.200]
* LKI_08525: galactitol PTS system EIIB component [K02774; EC 2.7.1.200]
* LKI_08520: galactitol PTS system EIIC component [K02775]
* LKI_07210: phosphocarrier protein HPr [K02784]
* LKI_07330: mannose PTS system EIIAB component [K02794; EC 2.7.1.191]
* LKI_09025: sucrose PTS system EIIBCA or EIIBC component [K02810; EC 2.7.1.211]
* LKI_07215: phosphoenolpyruvate-protein phosphotransferase (PTS system enzyme I) [K08483; EC 2.7.3.9]
* LKI_00790: fructoselysine/glucoselysine PTS system EIIA component [K19506; EC 2.7.1.-]
